EMBL GEMs Acinetobacter beijerinckii CIP 110307: Fatty Acid Metabolism
Organism: Acinetobacter beijerinckii CIP 110307
3 reactions and 3 genes.
The model file names no subsystems; reactions are grouped by the subsystem or pathway that their identifiers have in BiGG, VMH, KEGG or MetaCyc, so a group may be only a fragment of its pathway.

1. Palmitoyl CoA desaturase  n C160CoA   n C161CoA, EC 1.14.19.1
   H+ + NADPH + O2 + Palmitoyl-CoA (n-C16:0CoA) -> 2 H2O + Hexadecenoyl-CoA (n-C16:1CoA) + NADP+  (cytosol)
   Genes: F933_RS00165 or F933_RS12080

2. Stearoyl CoA desaturase  n C180CoA   n C181CoA, EC 1.14.19.1
   H+ + NADPH + O2 + Stearoyl-CoA (n-C18:0CoA) -> 2 H2O + NADP+ + Octadecenoyl-CoA (n-C18:1CoA)  (cytosol)
   Genes: F933_RS12080

3. PLCD
   H2O + Phosphatidyl 1D myo inositol -> 1,2-Diacyl-sn-glycerol (dihexadecanoyl, n-C16:0) + H+ + 1D-myo-Inositol 1-phosphate  (cytosol)
   Genes: F933_RS09240

Genes: F933_RS00165, F933_RS12080, F933_RS09240